GMP biosynthesis via salvage pathway in Aliivibrio salmonicida LFI1238

Class: Purine metabolism. Proteins placed by automatic annotation (unreviewed entries).

Member: inosine kinase (EC 2.7.1.73). Genes: gsk (VSAL_I1847, B6ENN8)
  inosine + ATP = IMP + ADP + H(+) [RHEA:21140]
  guanosine + ATP = GMP + ADP + H(+) [RHEA:27710]
Member: inosine kinase (EC 2.7.1.73). Genes: gsk (VSAL_II0500, B6ERC2)
  guanosine + ATP = GMP + ADP + H(+) [RHEA:27710]
  inosine + ATP = IMP + ADP + H(+) [RHEA:21140]
